Organism: Halobacillus aidingensis. Proteins placed by automatic annotation (unreviewed entries).

Sub-pathway: AMP from IMP
Step 1 of 2: adenylosuccinate synthase (EC 6.3.4.4). Genes: purA (SAMN05421677_101258, A0A1H0ENU6)
  IMP + L-aspartate + GTP = N(6)-(1,2-dicarboxyethyl)-AMP + GDP + phosphate + 2 H(+) [RHEA:15753]
Step 2 of 2: adenylosuccinate lyase (EC 4.3.2.2). Genes: SAMN05421677_10495 (A0A1H0IIL0)
  (2S)-2-[5-amino-1-(5-phospho-beta-D-ribosyl)imidazole-4-carboxamido]succinate = 5-amino-1-(5-phospho-beta-D-ribosyl)imidazole-4-carboxamide + fumarate [RHEA:23920]
  N(6)-(1,2-dicarboxyethyl)-AMP = fumarate + AMP [RHEA:16853]

Pathway: AMP biosynthesis via de novo pathway (purine metabolism) in Halobacillus aidingensis.
